MapMan bin: RNA processing > mRNA silencing > miRNA pathway > DCL1-HYL1 miRNA biogenesis complex > component HYL1
Species: Eragrostis curvula
Database: MapMan bin assignment (PLAZA 5.0)
Identifier: 16.9.2.1.2
Parent bin: RNA processing > mRNA silencing > miRNA pathway > DCL1-HYL1 miRNA biogenesis complex

Genes assigned to this bin (2):
- EJB05_03021
- EJB05_29974
